Pathway: Non-homologous end-joining - Hippoglossus stenolepis (Pacific halibut)
KEGG pathway hsp03450
Organism: Hippoglossus stenolepis (Pacific halibut) (Eukaryotes > Animals > Fishes > other Teleostei)
Projected from a reference pathway through KEGG orthologs, so not all of it need apply to this organism.
Class: Genetic Information Processing > Replication and repair

Nonhomologous end joining (NHEJ) eliminates DNA double-strand breaks (DSBs) by direct ligation. NHEJ involves binding of the KU heterodimer to double-stranded DNA ends, recruitment of DNA-PKcs (MRX complex in yeast), processing of ends, and recruitment of the DNA ligase IV (LIG4)-XRCC4 complex, which brings about ligation. A recent study shows that bacteria accomplish NHEJ using just two proteins (Ku and DNA ligase), whereas eukaryotes require many factors. NHEJ repairs DSBs at all stages of the cell cycle, bringing about the ligation of two DNA DSBs without the need for sequence homology, and so is error-prone.

## Genes
dntt (118119090): DNA nucleotidylexotransferase [K00977; EC 2.7.7.31]
poll (118122812): DNA polymerase lambda [K03512; EC 2.7.7.7, 4.2.99.-]
polm (118098083): DNA-directed DNA/RNA polymerase mu isoform X1 [K03513; EC 2.7.7.7]
fen1 (118098458): flap endonuclease-1 [K04799; EC 3.1.-.-]
zgc:110269 (118117771): flap endonuclease-1 [K04799; EC 3.1.-.-]
prkdc (118098382): DNA-dependent protein kinase catalytic subunit [K06642; EC 2.7.11.1]
lig4 (118103216): DNA ligase 4 [K10777; EC 6.5.1.1]
mre11a (118106167): double-strand break repair protein MRE11 [K10865]
rad50 (118122427): DNA repair protein RAD50 [K10866; EC 3.6.-.-]
xrcc6 (118100670): X-ray repair cross-complementing protein 6 [K10884]
xrcc5 (118119822): ATP-dependent DNA helicase 2 subunit 2 [K10885]
118115229: DNA-repair protein XRCC4 [K10886]
xrcc4 (118125793): DNA-repair protein XRCC4 [K10886]
dclre1c (118101949): DNA cross-link repair 1C protein [K10887; EC 3.1.-.-]
nhej1 (118103174): non-homologous end-joining factor 1 [K10980]
